Synthesis of DNA

Organism: Triticum aestivum
Source: Plant Reactome R-TAE-9675868; GO: DNA replication (GO:0006260)

Inferred computationally, by protein orthology, from the curated rice pathway; names of forms and residue numbers follow that pathway's proteins.

Parent pathway: S phase
Contains the pathways:
- DNA replication Initiation (followed by: DNA strand Elongation)
- DNA strand Elongation (followed by: Maturation)
- Maturation

Participating genes (sub-pathways included) (99): LOC123038775, LOC123046277, LOC123046668, LOC123053869, LOC123054412, LOC123054533, LOC123058675, LOC123060052, LOC123060456, LOC123060609, LOC123061267, LOC123062734, LOC123062933, LOC123063859, LOC123065100, LOC123067312, LOC123068998, LOC123069162, LOC123069799, LOC123071042, LOC123071045, LOC123071555, LOC123071800, LOC123074864, LOC123078336, LOC123079889, LOC123080121, LOC123086414, LOC123091635, LOC123093569, LOC123096285, LOC123096536, LOC123098837, LOC123103123, LOC123105353, LOC123105753, LOC123110760, LOC123111058, LOC123111083, LOC123111314, LOC123112740, LOC123113618, LOC123116378, LOC123119761, LOC123120069, LOC123120417, LOC123123140, LOC123128495, LOC123128871, LOC123136958, LOC123139149, LOC123139393, LOC123141284, LOC123142727, LOC123144884, LOC123146016, LOC123148292, LOC123148975, LOC123152116, LOC123160252, LOC123162978, LOC123166553, LOC123167329, LOC123170123, LOC123170452, LOC123180384, LOC123181261, LOC123182365, LOC123182714, LOC123182819, LOC123186983, LOC123189051, LOC123190382, LOC123190781, LOC543455, TraesCS1A02G129400, TraesCS1A02G172100, TraesCS1B02G040800, TraesCS1B02G184700, TraesCS1B02G274600, TraesCS1D02G125300, TraesCS1D02G264100, TraesCS2A02G401300, TraesCS2B02G300400, TraesCS2B02G458200, TraesCS2D02G282000, TraesCS3B02G412700, TraesCS3D02G120300, TraesCS3D02G373200, TraesCS4A02G220100, TraesCS5A02G306800, TraesCS5D02G313800, TraesCS6A02G360600, TraesCS6B02G353100, TraesCS6D02G302200, TraesCS6D02G344100, TraesCS7A02G432800, TraesCS7B02G333100, TraesCSU02G005900